Organism: Phyllostachys edulis
Source: MapMan bin assignment (PLAZA 5.0)

Component SF3B1 (2):
PH02Gene02099, PH02Gene09774

Component SF3B2 (2):
PH02Gene16307, PH02Gene35300

Component SF3B3 (2):
PH02Gene14357, PH02Gene39061

Component SF3B4 (2):
PH02Gene18278 PH02Gene44810

Component SF3B5 (2):
PH02Gene35379 PH02Gene39039

Component SF3B6 (3):
PH02Gene34757, PH02Gene15923, PH02Gene29175

MapMan bin: RNA processing > pre-mRNA splicing > U2-type-intron-specific major spliceosome > U2 small nuclear ribonucleoprotein particle (snRNP) > splicing factor 3B complex
Identifier: 16.2.1.2.4
Parent bin: RNA processing > pre-mRNA splicing > U2-type-intron-specific major spliceosome > U2 small nuclear ribonucleoprotein particle (snRNP)
Child terms with annotated genes: RNA processing > pre-mRNA splicing > U2-type-intron-specific major spliceosome > U2 small nuclear ribonucleoprotein particle (snRNP) > splicing factor 3B complex > component SF3B1 (2); RNA processing > pre-mRNA splicing > U2-type-intron-specific major spliceosome > U2 small nuclear ribonucleoprotein particle (snRNP) > splicing factor 3B complex > component SF3B2 (2); RNA processing > pre-mRNA splicing > U2-type-intron-specific major spliceosome > U2 small nuclear ribonucleoprotein particle (snRNP) > splicing factor 3B complex > component SF3B3 (2); RNA processing > pre-mRNA splicing > U2-type-intron-specific major spliceosome > U2 small nuclear ribonucleoprotein particle (snRNP) > splicing factor 3B complex > component SF3B4 (2); RNA processing > pre-mRNA splicing > U2-type-intron-specific major spliceosome > U2 small nuclear ribonucleoprotein particle (snRNP) > splicing factor 3B complex > component SF3B5 (2); RNA processing > pre-mRNA splicing > U2-type-intron-specific major spliceosome > U2 small nuclear ribonucleoprotein particle (snRNP) > splicing factor 3B complex > component SF3B6 (3)
